MapMan bin: RNA processing > RNA surveillance > exosome complex > associated co-factor activities
Species: Brassica oleracea
Database: MapMan bin assignment (PLAZA 5.0)
Identifier: 16.4.1.2
Parent bin: RNA processing > RNA surveillance > exosome complex
Child terms with annotated genes: RNA processing > RNA surveillance > exosome complex > associated co-factor activities > exoribonuclease (RRP6L) (5); RNA processing > RNA surveillance > exosome complex > associated co-factor activities > exoribonuclease (Dis3/RRP44) (1); RNA processing > RNA surveillance > exosome complex > associated co-factor activities > Nuclear Exosome Targeting (NEXT) activation complex (5); RNA processing > RNA surveillance > exosome complex > associated co-factor activities > RNA degradation surveillance factor (SOP1) (2); RNA processing > RNA surveillance > exosome complex > associated co-factor activities > poly(A) RNA polymerase (TRF4) (1); RNA processing > RNA surveillance > exosome complex > associated co-factor activities > SUPERKILLER (SKI) regulation complex (6); RNA processing > RNA surveillance > exosome complex > associated co-factor activities > regulatory cofactor (RST1) (1); RNA processing > RNA surveillance > exosome complex > associated co-factor activities > regulatory cofactor (RIPR) (1)

RNA processing > RNA surveillance > exosome complex > associated co-factor activities > exoribonuclease (RRP6L) (5):
- BolC6t36935H
- BolC1t03409H
- BolC9t57847H
- BolC4t27671H
- BolC4t23275H

RNA processing > RNA surveillance > exosome complex > associated co-factor activities > exoribonuclease (Dis3/RRP44) (1):
- BolC9t54234H

RNA processing > RNA surveillance > exosome complex > associated co-factor activities > Nuclear Exosome Targeting (NEXT) activation complex (5):
BolC2t08421H, BolC5t34494H, BolC6t37041H, BolC9t55142H, BolC9t56494H

RNA processing > RNA surveillance > exosome complex > associated co-factor activities > RNA degradation surveillance factor (SOP1) (2):
BolC8t49729H, BolC5t30755H

RNA processing > RNA surveillance > exosome complex > associated co-factor activities > poly(A) RNA polymerase (TRF4) (1):
- BolC9t57258H

RNA processing > RNA surveillance > exosome complex > associated co-factor activities > SUPERKILLER (SKI) regulation complex (6):
BolC1t00925H, BolC2t06416H, BolC3t13051H, BolC3t19398H, BolC3t21221H, BolC6t40113H

RNA processing > RNA surveillance > exosome complex > associated co-factor activities > regulatory cofactor (RST1) (1):
- BolC7t44198H

RNA processing > RNA surveillance > exosome complex > associated co-factor activities > regulatory cofactor (RIPR) (1):
BolC9t55549H
